DNA replication in Streptoalloteichus hindustanus

Class: Genetic information processing. Proteins placed by automatic annotation (unreviewed entries).

Member: ribonucleoside-diphosphate reductase (EC 1.17.4.1). Genes: SAMN05444320_102257 (A0A1M4Y6V8), SAMN05444320_102258 (A0A1M4Y6Y4)
  a 2'-deoxyribonucleoside 5'-diphosphate + [thioredoxin]-disulfide + H2O = a ribonucleoside 5'-diphosphate + [thioredoxin]-dithiol [RHEA:23252]
